One subsystem of EMBL GEMs Atopostipes suicloacalis DSM 15692, a genome-scale metabolic model of Atopostipes suicloacalis DSM 15692: 5 reactions and 8 genes.
The model file names no subsystems; reactions are grouped by the subsystem or pathway that their identifiers have in BiGG, VMH, KEGG or MetaCyc, so a group may be only a fragment of its pathway.

1. Methylglyoxal synthase, EC 4.2.3.3
   Dihydroxyacetone phosphate -> Methylglyoxal + Phosphate  (cytosol)
   Genes: WP_073296249.1 or WP_073298234.1 (can also be spontaneous)

2. Aldose reductase (methylglyoxal), EC 1.1.1.-
   H+ + Methylglyoxal + NADPH -> Acetol + NADP+  (cytosol)
   Genes: WP_073297778.1 or WP_073298020.1

3. D-Lactaldehyde:NAD+ 1-oxidoreductase, EC 1.1.1.79
   H+ + Methylglyoxal + NADH -> D-Lactaldehyde + NAD+  (cytosol)
   Genes: WP_073295023.1

4. Lactoylglutathione lyase, EC 4.4.1.5
   Reduced glutathione + Methylglyoxal -> (R)-S-Lactoylglutathione  (cytosol)
   Genes: WP_073294994.1

5. Hydroxyacylglutathione hydrolase, EC 3.1.2.6
   H2O + (R)-S-Lactoylglutathione -> Reduced glutathione + H+ + D-Lactate  (cytosol)
   Genes: WP_073294274.1 or WP_073296934.1

Subsystem: Methylglyoxal Metabolism